EMBL GEMs Pseudomonas aestusnigri VGXO14: Tyrosine, Tryptophan, and Phenylalanine Metabolism
Organism: Pseudomonas aestusnigri VGXO14
19 reactions and 25 genes.
The model file names no subsystems; reactions are grouped by the subsystem or pathway that their identifiers have in BiGG, VMH, KEGG or MetaCyc, so a group may be only a fragment of its pathway.

- D-Erythrose 4-phosphate + H2O + Phosphoenolpyruvate → 2-Dehydro-3-deoxy-D-arabino-heptonate 7-phosphate + Phosphate in the cytosol. 3-deoxy-D-arabino-heptulosonate 7-phosphate synthetase (EC 2.5.1.54), encoded by WP_088273718.1 or QUD69_RS13255 [WP_088274086_1].
- 2-Dehydro-3-deoxy-D-arabino-heptonate 7-phosphate → 3-Dehydroquinate + Phosphate in the cytosol. 3-dehydroquinate synthase (EC 4.2.3.4), encoded by WP_088277113.1.
- 3-Dehydroquinate → 3-Dehydroshikimate + H2O in the cytosol. 3-dehydroquinate dehydratase, irreversible (EC 4.2.1.10), encoded by WP_088273461.1.
- 3-Dehydroshikimate + H+ + NADPH ⇌ NADP+ + Shikimate in the cytosol. Shikimate dehydrogenase (EC 1.1.1.282), encoded by WP_088275925.1.
- ATP + Shikimate → ADP + H+ + Shikimate 5-phosphate in the cytosol. Shikimate kinase (EC 2.7.1.71), encoded by WP_088277115.1.
- Phosphoenolpyruvate + Shikimate 5-phosphate ⇌ 5-O-(1-Carboxyvinyl)-3-phosphoshikimate + Phosphate in the cytosol. 3-phosphoshikimate 1-carboxyvinyltransferase (EC 2.5.1.19), encoded by WP_088273771.1.
- 5-O-(1-Carboxyvinyl)-3-phosphoshikimate → Chorismate + Phosphate in the cytosol. Chorismate synthase (EC 4.2.3.5), encoded by WP_088275213.1.
- Chorismate + L-Glutamine → Anthranilate + L-Glutamate + H+ + Pyruvate in the cytosol. Anthranilate synthase (EC 4.1.3.27), encoded by WP_088277290.1 or (WP_088274375.1 and WP_088274377.1).
- Anthranilate + 5-Phospho-alpha-D-ribose 1-diphosphate → Diphosphate + N-(5-Phospho-D-ribosyl)anthranilate in the cytosol. Anthranilate phosphoribosyltransferase (EC 2.4.2.18), encoded by trpD [WP_088274379_1].
- N-(5-Phospho-D-ribosyl)anthranilate → 1-(2-Carboxyphenylamino)-1-deoxy-D-ribulose 5-phosphate in the cytosol. Phosphoribosylanthranilate isomerase (irreversible) (EC 5.3.1.24), encoded by QUD69_RS15815 [WP_088275183_1].
- 1-(2-Carboxyphenylamino)-1-deoxy-D-ribulose 5-phosphate + H+ → C'-(3-Indolyl)-glycerol 3-phosphate + CO2 + H2O in the cytosol. Indole-3-glycerol-phosphate synthase (EC 4.1.1.48), encoded by WP_088274381.1.
- C'-(3-Indolyl)-glycerol 3-phosphate + L-Serine → Glyceraldehyde 3-phosphate + H2O + L-Tryptophan in the cytosol. Tryptophan synthase (indoleglycerol phosphate) (EC 4.2.1.20), encoded by (trpA [WP_088275179_1] and trpB [WP_088275181_1]) or (WP_088275926.1 and WP_088275928.1).
- C'-(3-Indolyl)-glycerol 3-phosphate → Glyceraldehyde 3-phosphate + Indole in the cytosol. Tryptophan synthase (indoleglycerol phosphate) (EC 4.2.1.20), encoded by WP_088275926.1.
- Indole + L-Serine → H2O + L-Tryptophan in the cytosol. Tryptophan synthase (indole) (EC 4.2.1.20), encoded by WP_088273858.1 or trpB [WP_088275181_1] or WP_088275928.1.
- 2-Oxoglutarate + L-Phenylalanine ⇌ L-Glutamate + Phenylpyruvate in the cytosol. Phenylalanine transaminase (EC 2.6.1.9), encoded by WP_088273315.1 or WP_088273770.1 or WP_088275077.1 or QUD69_RS00925 [WP_088275742_1] or WP_088277239.1.
- 2-Oxoglutarate + L-Tyrosine ⇌ 3-(4-Hydroxyphenyl)pyruvate + L-Glutamate in the cytosol. Tyrosine transaminase (EC 2.6.1.1, 2.6.1.5, 2.6.1.57), encoded by WP_088273315.1 or WP_088273770.1 or WP_088275077.1.
- Chorismate → Prephenate in the cytosol. Chorismate mutase (EC 5.4.99.5), encoded by WP_088273769.1.
- NAD+ + Prephenate → 3-(4-Hydroxyphenyl)pyruvate + CO2 + NADH in the cytosol. Prephenate dehydrogenase (EC 1.3.1.12), encoded by WP_088273771.1.
- H+ + Prephenate → CO2 + H2O + Phenylpyruvate in the cytosol. Prephenate dehydratase (EC 4.2.1.91), encoded by WP_088273769.1.

Genes: trpD, WP_088277290.1, WP_088274375.1, WP_088274377.1, WP_088273769.1, WP_088275213.1, WP_088273718.1, QUD69_RS13255, WP_088277113.1, WP_088273461.1, WP_088274381.1, WP_088273315.1, WP_088273770.1, WP_088275077.1, QUD69_RS00925, WP_088277239.1, WP_088273771.1, QUD69_RS15815, WP_088275925.1, WP_088277115.1, trpA, trpB, WP_088275926.1, WP_088275928.1, WP_088273858.1